Chlorella Ohadii GEM (fayazsoleymani/c_ohadii_GEM): pentacyclic triterpene biosynthesis
Organism: Chlorella ohadii
3 reactions and 3 genes.
The model file names no subsystems; reactions are grouped by the subsystem or pathway that their identifiers have in BiGG, VMH, KEGG or MetaCyc, so a group may be only a fragment of its pathway.

1. (mannosyl)8-(N-acetylglucosaminyl)2-diphosphodolichol:dolichyl beta-D-mannosyl phosphate mannosyl transferase, EC 2.4.1.261
   CPD-171 [endoplasmicReticulum] + CPD-5167 [endoplasmicReticulum] + 3.03239e-05 prot_KAI7845082.1 [0] -> CPD-5168 [endoplasmicReticulum] + DOLICHOLP [endoplasmicReticulum] + H+ [endoplasmicReticulum]
   Genes: KAI7842794.1

2. dolichyl-P-Glc:Glc2Man9GlcNAc2-PP-dolichol alpha-1,2-glucosyltransferase, EC 2.4.1.256
   CPD-166 [endoplasmicReticulum] + CPD-5170 [endoplasmicReticulum] + 4.21844e-05 prot_KAI7845082.1 [0] -> CPD-18076 [endoplasmicReticulum] + DOLICHOLP [endoplasmicReticulum] + H+ [endoplasmicReticulum]
   Genes: KAI7838534.1

3. 3,8-divinyl-protochlorophyllide oxidoreductase, EC 1.3.1.33
   H+ [endoplasmicReticulum] + NADPH [endoplasmicReticulum] + hn [endoplasmicReticulum] + 3,8-divinyl protochlorophyllide a [endoplasmicReticulum] + 0.000139452 prot_KAI7845082.1 [0] -> NADP+ [endoplasmicReticulum] + 3,8-divinyl chlorophyllide a [endoplasmicReticulum]
   Genes: KAI7840751.1

Genes: KAI7842794.1, KAI7838534.1, KAI7840751.1